# Vesicle trafficking > endocytic trafficking > ESCRT-mediated sorting > ESCRT-II complex > component VPS22

Organism: Oryza sativa Kitaake
Source: MapMan bin assignment (PLAZA 5.0)

Genes assigned to this bin (3):
- OsKitaake09g173600
- OsKitaake11g227266
- OsKitaakeM050606

Identifier: 22.4.1.2.1
Parent bin: Vesicle trafficking > endocytic trafficking > ESCRT-mediated sorting > ESCRT-II complex
